DTDP-L-rhamnose biosynthesis in Parapedobacter indicus

Class: Carbohydrate biosynthesis. Proteins placed by automatic annotation (unreviewed entries).

Member: dTDP-4-dehydrorhamnose 3,5-epimerase (EC 5.1.3.13). Genes: SAMN05444682_11155 (A0A1I3SKP7)
  dTDP-4-dehydro-6-deoxy-alpha-D-glucose = dTDP-4-dehydro-beta-L-rhamnose [RHEA:16969]
Member: dTDP-4-dehydrorhamnose reductase (EC 1.1.1.133). Genes: SAMN05444682_102296 (A0A1I3FEN5)
  dTDP-beta-L-rhamnose + NADP(+) = dTDP-4-dehydro-beta-L-rhamnose + NADPH + H(+) [RHEA:21796]
